Dimethylallyl diphosphate biosynthesis in Bordetella genomosp. 11

Class: Isoprenoid biosynthesis. Proteins placed by automatic annotation (unreviewed entries).

Sub-pathway: dimethylallyl diphosphate from (2E)-4-hydroxy-3-methylbutenyl diphosphate
Step 1 of 1: 4-hydroxy-3-methylbut-2-enyl diphosphate reductase (EC 1.17.7.4). Genes: ispH (CAL28_19575, A0A261UIQ4)
  isopentenyl diphosphate + 2 oxidized [2Fe-2S]-[ferredoxin] + H2O = (2E)-4-hydroxy-3-methylbut-2-enyl diphosphate + 2 reduced [2Fe-2S]-[ferredoxin] + 2 H(+) [RHEA:24488]
  dimethylallyl diphosphate + 2 oxidized [2Fe-2S]-[ferredoxin] + H2O = (2E)-4-hydroxy-3-methylbut-2-enyl diphosphate + 2 reduced [2Fe-2S]-[ferredoxin] + 2 H(+) [RHEA:24825]
